DNA damage response > DNA repair polymerase activities > DNA polymerase zeta heterodimer
Prasinoderma coloniale, MapMan bin assignment (PLAZA 5.0)

Identifier: 14.2.6
Parent bin: DNA damage response > DNA repair polymerase activities
Child terms with annotated genes: DNA damage response > DNA repair polymerase activities > DNA polymerase zeta heterodimer > catalytic subunit REV3 (1)

DNA damage response > DNA repair polymerase activities > DNA polymerase zeta heterodimer > catalytic subunit REV3 (1):
- PRCOL_00003841
